Pathway: Bacterial secretion system - Cellulomonas palmilytica
KEGG pathway cpal03070
Organism: Cellulomonas palmilytica (Prokaryotes > Bacteria > Actinomycetota > Cellulomonas)
Derived from the reference map by orthology, which does not show that the pathway is active here.
Class: Environmental Information Processing > Membrane transport

Gram-negative bacteria secrete a wide range of proteins whose functions include biogenesis of organelles, such as pilli and flagella, nutrient acquisition, virulence, and efflux of drugs and other toxins. Six distinct secretion systems have been shown to mediate protein export through the inner and outer membranes of Gram-negative bacteria. These pathways are highly conserved throughout the Gram-negative bacterial species. In Gram-positive bacteria, secreted proteins are commonly translocated across the single membrane by the Sec pathway or the two-arginine (Tat) pathway.

Genes
  secD (F1D97_12115): protein translocase subunit SecD [K03072]
  secF (F1D97_12110): protein translocase subunit SecF [K03074]
  secE (F1D97_16410): preprotein translocase subunit SecE [K03073]
  secG (F1D97_11825): preprotein translocase subunit SecG [K03075]
  secY (F1D97_16165): preprotein translocase subunit SecY [K03076]
  yajC (F1D97_12120): preprotein translocase subunit YajC [K03210]
  yidC (F1D97_03350): membrane protein insertase YidC [K03217]
  secA (F1D97_14450): preprotein translocase subunit SecA [K03070; EC 7.4.2.8]
  ftsY (F1D97_09520): signal recognition particle-docking protein FtsY [K03110]
  ffh (F1D97_09540): signal recognition particle protein [K03106; EC 3.6.5.4]
  tatA (F1D97_07770): Sec-independent protein translocase subunit TatA [K03116]
  tatA (F1D97_11410): Sec-independent protein translocase subunit TatA [K03116]
  F1D97_07315: twin-arginine translocase TatA/TatE family subunit [K03117]
  tatC (F1D97_11415): twin-arginine translocase subunit TatC [K03118]
